L-methionine biosynthesis via de novo pathway in Parasynechococcus marenigrum WH 8102

Class: Amino-acid biosynthesis. Proteins placed by automatic annotation (unreviewed entries).

Sub-pathway: L-homoserine from L-aspartate
Step 1 of 3: aspartate kinase (EC 2.7.2.4). Genes: lysC (SYNW0070, Q7UA30)
  L-aspartate + ATP = 4-phospho-L-aspartate + ADP [RHEA:23776]
Step 2 of 3: aspartate-semialdehyde dehydrogenase (EC 1.2.1.11). Genes: asd (SYNW0066, Q7UA34)
  L-aspartate 4-semialdehyde + phosphate + NADP(+) = 4-phospho-L-aspartate + NADPH + H(+) [RHEA:24284]
Step 3 of 3: homoserine dehydrogenase (EC 1.1.1.3). Genes: thrA:hom (SYNW0711, Q7U8B0)
  L-homoserine + NADP(+) = L-aspartate 4-semialdehyde + NADPH + H(+) [RHEA:15761]

Sub-pathway: L-methionine from L-homocysteine (MetH route)
Step 1 of 1: methionine synthase (EC 2.1.1.13). Genes: metH (SYNW1238, Q7U6U8)
  (6S)-5-methyl-5,6,7,8-tetrahydrofolate + L-homocysteine = (6S)-5,6,7,8-tetrahydrofolate + L-methionine [RHEA:11172]

Sub-pathway: O-acetyl-L-homoserine from L-homoserine
Step 1 of 1: homoserine O-acetyltransferase (EC 2.3.1.31). Genes: metA (SYNW0850, Q7U7X8)
  L-homoserine + acetyl-CoA = O-acetyl-L-homoserine + CoA [RHEA:13701]
